A KEGG organism pathway
Organism: Chimaeribacter arupi (Prokaryotes > Bacteria > Enterobacteria > Chimaeribacter)
Projected from a reference pathway through KEGG orthologs, so not all of it need apply to this organism.

Reaction sequence 1
Step 1: L-Glutamine => Carbamoyl phosphate. 2 ATP + L-Glutamine + HCO3- + H2O <=> 2 ADP + Orthophosphate + L-Glutamate + Carbamoyl phosphate (R00575, EC 6.3.5.5). Catalysed by carbamoyl-phosphate synthase large subunit: carB (P0E69_16905); carbamoyl-phosphate synthase small subunit: carA (P0E69_16910).
Step 2: Carbamoyl phosphate => N-Carbamoyl-L-aspartate. Carbamoyl phosphate + L-Aspartate <=> Orthophosphate + N-Carbamoyl-L-aspartate (R01397, EC 2.1.3.2). Catalysed by aspartate carbamoyltransferase catalytic subunit: pyrB (P0E69_17530); aspartate carbamoyltransferase regulatory subunit: pyrI (P0E69_17535).
Step 3: N-Carbamoyl-L-aspartate <=> (S)-Dihydroorotate. (S)-Dihydroorotate + H2O <=> N-Carbamoyl-L-aspartate (R01993, EC 3.5.2.3). Catalysed by dihydroorotase: pyrC (P0E69_12380), P0E69_17830.
Step 4: (S)-Dihydroorotate <=> Orotate. (S)-Dihydroorotate + Quinone <=> Orotate + Hydroquinone (R01868, EC 1.3.5.2). Catalysed by dihydroorotate dehydrogenase: pyrD (P0E69_12875), P0E69_22195.
Step 5: Orotate + 5-Phospho-alpha-D-ribose 1-diphosphate <=> Orotidine 5'-phosphate. Orotidine 5'-phosphate + Diphosphate <=> Orotate + 5-Phospho-alpha-D-ribose 1-diphosphate (R01870, EC 2.4.2.10). Catalysed by orotate phosphoribosyltransferase: pyrE (P0E69_19590), pyrE (P0E69_22190).
Step 6: Orotidine 5'-phosphate => UMP. Orotidine 5'-phosphate <=> UMP + CO2 (R00965, EC 4.1.1.23). Catalysed by orotidine-5'-phosphate decarboxylase: pyrF (P0E69_11020).

Reaction sequence 2
Step 1: UDP => dUDP. dUDP + Thioredoxin disulfide + H2O <=> Thioredoxin + UDP (R02018, EC 1.17.4.1). Catalysed by ribonucleoside-diphosphate reductase alpha chain: nrdE (P0E69_04565), nrdA (P0E69_06160); ribonucleoside-diphosphate reductase beta chain: nrdF (P0E69_04560), nrdB (P0E69_06155).
Step 2: dUDP <=> dUTP. ATP + dUDP <=> ADP + dUTP (R02331, EC 2.7.4.6). Catalysed by nucleoside-diphosphate kinase: ndk (P0E69_04975).
Step 3: dUTP => dUMP. dUTP + H2O <=> dUMP + Diphosphate (R02100, EC 3.6.1.23). Catalysed by dUTP diphosphatase: dut (P0E69_19580).
Step 4: dUMP => dTMP. dUMP + 5,10-Methylenetetrahydrofolate <=> Dihydrofolate + dTMP (R02101, EC 2.1.1.45). Catalysed by thymidylate synthase: thyA (P0E69_04105).
Step 5: dTMP => dTDP. ATP + dTMP <=> ADP + dTDP (R02094, EC 2.7.4.9). Catalysed by dTMP kinase: tmk (P0E69_12305).
Step 6: dTDP <=> dTTP. ATP + dTDP <=> ADP + dTTP (R02093, EC 2.7.4.6). Catalysed by nucleoside-diphosphate kinase: ndk.

Reaction sequence 3
Step 1: UMP <=> UDP. ATP + UMP <=> ADP + UDP (R00158, EC 2.7.4.22). Catalysed by uridylate kinase: pyrH (P0E69_04280).
Step 2: UDP <=> UTP. ATP + UDP <=> ADP + UTP (R00156, EC 2.7.4.6). Catalysed by nucleoside-diphosphate kinase: ndk.
Step 3: UTP => CTP. ATP + UTP + Ammonia <=> ADP + Orthophosphate + CTP (R00571, EC 6.3.4.2). Catalysed by CTP synthase: pyrG (P0E69_16285). Alternatively: ATP + UTP + L-Glutamine + H2O <=> ADP + Orthophosphate + CTP + L-Glutamate (R00573, EC 6.3.4.2). Catalysed by CTP synthase: pyrG.
Step 4: CTP <=> CDP. ATP + CDP <=> ADP + CTP (R00570, EC 2.7.4.6). Catalysed by nucleoside-diphosphate kinase: ndk.

Reaction sequence 4
Step 1: Uracil => (Z)-3-Ureidoacrylate peracid. Uracil + Reduced FMN + Oxygen <=> (Z)-3-Ureidoacrylate peracid + FMN (R09936, EC 1.14.99.46). Catalysed by pyrimidine oxygenase: rutA (P0E69_12675); flavin reductase: rutF (P0E69_12700).
Step 2: (Z)-3-Ureidoacrylate peracid => (Z)-3-Peroxyaminoacrylate. (Z)-3-Ureidoacrylate peracid + H2O <=> (Z)-3-Peroxyaminoacrylate + Carbamate (R09947, EC 3.5.1.110). Catalysed by ureidoacrylate peracid hydrolase: rutB (P0E69_12680).
Step 3: (Z)-3-Peroxyaminoacrylate <=> Aminoacrylate (R09982). Catalysed by aminoacrylate peracid reductase: rutC (P0E69_12685).
Step 4: Aminoacrylate => 3-Oxopropanoate. Aminoacrylate + H2O <=> 3-Oxopropanoate + Ammonia (R09983, EC 3.5.1.-). Catalysed by aminoacrylate hydrolase: rutD (P0E69_12690).
Step 5: 3-Oxopropanoate => 3-Hydroxypropanoate. 3-Hydroxypropanoate + NADP+ <=> 3-Oxopropanoate + NADPH + H+ (R09289, EC 1.1.1.-). Catalysed by 3-hydroxypropanoate dehydrogenase: P0E69_12695; 3-hydroxy acid dehydrogenase / malonic semialdehyde reductase: ydfG (P0E69_10530).

Reaction sequence 5
Step 1: ADP => dADP. dADP + Thioredoxin disulfide + H2O <=> Thioredoxin + ADP (R02017, EC 1.17.4.1). Catalysed by ribonucleoside-diphosphate reductase alpha chain: nrdE, nrdA; ribonucleoside-diphosphate reductase beta chain: nrdF, nrdB.
Step 2: dADP => dATP. ATP + dADP <=> ADP + dATP (R01137, EC 2.7.4.6). Catalysed by nucleoside-diphosphate kinase: ndk.
Step 3: New starting compound: GDP => dGDP. dGDP + Thioredoxin disulfide + H2O <=> GDP + Thioredoxin (R02019, EC 1.17.4.1). Catalysed by ribonucleoside-diphosphate reductase alpha chain: nrdE, nrdA; ribonucleoside-diphosphate reductase beta chain: nrdF, nrdB.
Step 4: dGDP => dGTP. ATP + dGDP <=> ADP + dGTP (R01857, EC 2.7.4.6). Catalysed by nucleoside-diphosphate kinase: ndk.
Step 5: New starting compound: CDP => dCDP. dCDP + Thioredoxin disulfide + H2O <=> Thioredoxin + CDP (R02024, EC 1.17.4.1). Catalysed by ribonucleoside-diphosphate reductase alpha chain: nrdE, nrdA; ribonucleoside-diphosphate reductase beta chain: nrdF, nrdB.
Step 6: dCDP <=> dCTP. ATP + dCDP <=> ADP + dCTP (R02326, EC 2.7.4.6). Catalysed by nucleoside-diphosphate kinase: ndk.
Step 7: New starting compound: UDP => dUDP. Reaction R02018 (nrdE, nrdA, nrdF, nrdB), as in step 1 of reaction sequence 2.
Step 8: dUDP <=> dUTP. Reaction R02331 (ndk), as in step 2 of reaction sequence 2.

Further reactions
  Uracil => UMP. UMP + Diphosphate <=> Uracil + 5-Phospho-alpha-D-ribose 1-diphosphate (R00966, EC 2.4.2.9). Catalysed by uracil phosphoribosyltransferase: upp (P0E69_05240).
  UMP => Uridine. UMP + H2O <=> Uridine + Orthophosphate (R00963, EC 3.1.3.5). Catalysed by 5'/3'-nucleotidase: surE (P0E69_16200); 5'-nucleotidase / UDP-sugar diphosphatase: ushA (P0E69_14865).
  Uridine => UMP. ATP + Uridine <=> ADP + UMP (R00964, EC 2.7.1.48). Catalysed by uridine kinase: udk (P0E69_07595).
  UMP => Uracil. UMP + H2O <=> Uracil + D-Ribose 5-phosphate (R12955, EC 3.2.2.10). Catalysed by pyrimidine/purine-5'-nucleotide nucleosidase: ppnN (P0E69_04220).
  Uridine => UMP. UTP + Uridine <=> UDP + UMP (R00967). Catalysed by uridine kinase: udk.
  Uridine => UMP. GTP + Uridine <=> GDP + UMP (R00968, EC 2.7.1.48). Catalysed by uridine kinase: udk.
  Uridine => UMP. ITP + Uridine <=> IDP + UMP (R00970). Catalysed by uridine kinase: udk.
  Uridine <=> Uracil. Uridine + Orthophosphate <=> Uracil + alpha-D-Ribose 1-phosphate (R01876, EC 2.4.2.2, 2.4.2.3). Catalysed by uridine phosphorylase: udp (P0E69_18670); purine/pyrimidine-nucleoside phosphorylase: ppnP (P0E69_15360).
  Uridine => UMP. dGTP + Uridine <=> dGDP + UMP (R01880). Catalysed by uridine kinase: udk.
  Uridine => UMP. dTTP + Uridine <=> dTDP + UMP (R02097). Catalysed by uridine kinase: udk.
  Uridine => UMP. dCTP + Uridine <=> dCDP + UMP (R02327). Catalysed by uridine kinase: udk.
  Uridine => UMP. dUTP + Uridine <=> dUDP + UMP (R02332). Catalysed by uridine kinase: udk.
  dUMP => dUDP. ATP + dUMP <=> ADP + dUDP (R02098, EC 2.7.4.9). Catalysed by dTMP kinase: tmk.
  dUMP => Deoxyuridine. dUMP + H2O <=> Deoxyuridine + Orthophosphate (R02102, EC 3.1.3.5, 3.1.3.89). Catalysed by 5'/3'-nucleotidase: surE; 5'-deoxynucleotidase: yfbR (P0E69_06000); 5'-nucleotidase / UDP-sugar diphosphatase: ushA.
  Deoxyuridine => dUMP. ATP + Deoxyuridine <=> ADP + dUMP (R02099, EC 2.7.1.21). Catalysed by thymidine kinase: P0E69_11225.
  Deoxyuridine <=> Uracil. Deoxyuridine + Orthophosphate <=> Uracil + 2-Deoxy-D-ribose 1-phosphate (R02484, EC 2.4.2.3, 2.4.2.4). Catalysed by uridine phosphorylase: udp; thymidine phosphorylase: deoA (P0E69_17200).
  dTMP => Thymidine. dTMP + H2O <=> Thymidine + Orthophosphate (R01569, EC 3.1.3.5, 3.1.3.89). Catalysed by 5'/3'-nucleotidase: surE; 5'-deoxynucleotidase: yfbR; 5'-nucleotidase / UDP-sugar diphosphatase: ushA.
  Thymidine => dTMP. ATP + Thymidine <=> ADP + dTMP (R01567, EC 2.7.1.21). Catalysed by thymidine kinase: P0E69_11225.
  dTMP => Thymine. dTMP + H2O <=> Thymine + 2-Deoxy-D-ribose 1-phosphate (R12956, EC 3.2.2.10). Catalysed by pyrimidine/purine-5'-nucleotide nucleosidase: ppnN.
  Thymidine <=> Thymine + 2-Deoxy-D-ribose 1-phosphate. Thymidine + Orthophosphate <=> Thymine + 2-Deoxy-D-ribose 1-phosphate (R01570, EC 2.4.2.2, 2.4.2.4). Catalysed by thymidine phosphorylase: deoA; purine/pyrimidine-nucleoside phosphorylase: ppnP.
  dTTP => dTMP. dTTP + H2O <=> dTMP + Diphosphate (R11323, EC 3.6.1.9, 3.6.1.-). Catalysed by nucleoside triphosphate diphosphatase: mazG (P0E69_16290); nucleoside triphosphate pyrophosphatase: P0E69_17915.
  Ureidoacrylate => Aminoacrylate + Carbamate. Ureidoacrylate + H2O <=> Aminoacrylate + Carbamate (R09980, EC 3.5.1.110). Catalysed by ureidoacrylate peracid hydrolase: rutB.
  UTP => UMP. UTP + H2O <=> UMP + Diphosphate (R00662, EC 3.6.1.9, 3.6.1.-). Catalysed by nucleoside triphosphate diphosphatase: mazG; nucleoside triphosphate pyrophosphatase: P0E69_17915; UTP pyrophosphatase: P0E69_02835.
  CTP => CMP. CTP + H2O <=> CMP + Diphosphate (R00515, EC 3.6.1.65, 3.6.1.9, 3.6.1.-). Catalysed by nucleoside triphosphate diphosphatase: mazG; nucleoside triphosphate pyrophosphatase: P0E69_17915; (d)CTP diphosphatase: P0E69_09955.
  CMP => Cytosine. CMP + H2O <=> Cytosine + D-Ribose 5-phosphate (R00510, EC 3.2.2.10). Catalysed by pyrimidine/purine-5'-nucleotide nucleosidase: ppnN.
  Cytosine => Uracil. Cytosine + H2O <=> Uracil + Ammonia (R00974, EC 3.5.4.1). Catalysed by cytosine/creatinine deaminase: codA (P0E69_10170).
  Cytosine <=> Cytidine. Cytidine + Orthophosphate <=> Cytosine + alpha-D-Ribose 1-phosphate (R02296, EC 2.4.2.2). Catalysed by purine/pyrimidine-nucleoside phosphorylase: ppnP.
  Cytidine => CMP. ATP + Cytidine <=> ADP + CMP (R00513, EC 2.7.1.48). Catalysed by uridine kinase: udk.
  CMP => Cytidine. CMP + H2O <=> Cytidine + Orthophosphate (R00511, EC 3.1.3.5). Catalysed by 5'/3'-nucleotidase: surE; 5'-nucleotidase / UDP-sugar diphosphatase: ushA.
  Cytidine => CMP. UTP + Cytidine <=> UDP + CMP (R00516). Catalysed by uridine kinase: udk.
  CMP <=> CDP. ATP + CMP <=> ADP + CDP (R00512, EC 2.7.4.25). Catalysed by CMP/dCMP kinase: cmk (P0E69_13025).
  dCTP => dCMP. dCTP + H2O <=> dCMP + Diphosphate (R01668, EC 3.6.1.65). Catalysed by (d)CTP diphosphatase: P0E69_09955.
  dCMP => Deoxycytidine. dCMP + H2O <=> Deoxycytidine + Orthophosphate (R01664, EC 3.1.3.5, 3.1.3.89). Catalysed by 5'/3'-nucleotidase: surE; 5'-deoxynucleotidase: yfbR; 5'-nucleotidase / UDP-sugar diphosphatase: ushA.
  dCMP <=> dCDP. ATP + dCMP <=> ADP + dCDP (R01665, EC 2.7.4.25). Catalysed by CMP/dCMP kinase: cmk.
  2'-Deoxy-5-hydroxymethylcytidine-5'-diphosphate => 2'-Deoxy-5-hydroxymethylcytidine-5'-triphosphate. 2'-Deoxy-5-hydroxymethylcytidine-5'-diphosphate + ATP <=> 2'-Deoxy-5-hydroxymethylcytidine-5'-triphosphate + ADP (R00139, EC 2.7.4.6). Catalysed by nucleoside-diphosphate kinase: ndk.
  Deoxycytidine => Deoxyuridine. Deoxycytidine + H2O <=> Deoxyuridine + Ammonia (R02485, EC 3.5.4.5). Catalysed by cytidine deaminase: cdd (P0E69_13225).
  dCTP => dUTP. dCTP + H2O <=> dUTP + Ammonia (R02325, EC 3.5.4.13). Catalysed by dCTP deaminase: dcd (P0E69_07600).
  Cytidine => CMP. GTP + Cytidine <=> GDP + CMP (R00517, EC 2.7.1.48). Catalysed by uridine kinase: udk.
  Cytidine => CMP. dATP + Cytidine <=> dADP + CMP (R01548). Catalysed by uridine kinase: udk.
  Cytidine => Uridine. Cytidine + H2O <=> Uridine + Ammonia (R01878, EC 3.5.4.5). Catalysed by cytidine deaminase: cdd.
  Cytidine => CMP. dGTP + Cytidine <=> dGDP + CMP (R02091). Catalysed by uridine kinase: udk.
  Cytidine => CMP. dCTP + Cytidine <=> dCDP + CMP (R02371). Catalysed by uridine kinase: udk.
  Cytidine => CMP. dUTP + Cytidine <=> dUDP + CMP (R02372). Catalysed by uridine kinase: udk.
  5-Methylcytosine => Thymine. 5-Methylcytosine + H2O <=> Thymine + Ammonia (R01411, EC 3.5.4.1). Catalysed by cytosine/creatinine deaminase: codA.
  2',3'-Cyclic UMP => 3'-UMP. 2',3'-Cyclic UMP + H2O <=> 3'-UMP (R03538, EC 3.1.4.16). Catalysed by 2',3'-cyclic-nucleotide 2'-phosphodiesterase / 3'-nucleotidase: P0E69_02475.
  3'-UMP => Uridine. 3'-UMP + H2O <=> Uridine + Orthophosphate (R01877, EC 3.1.3.6). Catalysed by 2',3'-cyclic-nucleotide 2'-phosphodiesterase / 3'-nucleotidase: P0E69_02475; 5'/3'-nucleotidase: surE.
  2',3'-Cyclic CMP => 3'-CMP. 2',3'-Cyclic CMP + H2O <=> 3'-CMP (R03929, EC 3.1.4.16). Catalysed by 2',3'-cyclic-nucleotide 2'-phosphodiesterase / 3'-nucleotidase: P0E69_02475.
  3'-CMP => Cytidine. 3'-CMP + H2O <=> Cytidine + Orthophosphate (R02370, EC 3.1.3.6). Catalysed by 2',3'-cyclic-nucleotide 2'-phosphodiesterase / 3'-nucleotidase: P0E69_02475; 5'/3'-nucleotidase: surE.

Compounds on the reference map, across all species
UDP; DNA; RNA; CMP; CTP; L-Glutamine; UTP; Urea; beta-Alanine; UMP; Uracil; CDP; 5-Phospho-alpha-D-ribose 1-diphosphate; Carbamoyl phosphate; Thymine; Thymidine; 3-Oxopropanoate; dCMP; Orotate; Uridine; (S)-Dihydroorotate; dTDP; dTMP; dUMP; Cytosine; Malonate; 5,6-Dihydrouracil; N-Carbamoyl-L-aspartate; dCTP; dTTP; dUTP; Cytidine; Deoxyuridine; 2-Deoxy-D-ribose 1-phosphate; dCDP; Barbiturate; Deoxycytidine; 3',5'-Cyclic CMP; 3-Hydroxypropanoate; Orotidine 5'-phosphate; Pseudouridine 5'-phosphate; (R)-3-Amino-2-methylpropanoate; dUDP; 3'-UMP; Carbamate; Pseudouridine; Methylmalonate; 2',3'-Cyclic CMP; 2',3'-Cyclic UMP; 5-Methylcytosine; 3-Ureidopropionate; 5-Hydroxymethyldeoxycytidylate; 5-Methylbarbiturate; 3'-CMP; P1,P4-Bis(5'-uridyl) tetraphosphate; 2'-Deoxy-5-hydroxymethylcytidine-5'-diphosphate; 2'-Deoxy-5-hydroxymethylcytidine-5'-triphosphate; 3-Oxo-3-ureidopropanoate; (Z)-3-Ureidoacrylate peracid; (Z)-3-Peroxyaminoacrylate; Aminoacrylate; Ureidoacrylate; 3-Oxo-3-ureidoisobutyrate; (R)-5,6-Dihydrothymine; (R)-3-Ureidoisobutyrate; 3',5'-Cyclic UMP

Name of this pathway: Pyrimidine metabolism - Chimaeribacter arupi
KEGG pathway caru00240
Class: Metabolism > Nucleotide metabolism

Modules complete in this genome
  De novo pyrimidine biosynthesis, glutamine (+ PRPP) => UMP (M00051)
  Pyrimidine ribonucleotide biosynthesis, UMP => UDP/UTP,CDP/CTP (M00052)
  Deoxyribonucleotide biosynthesis, ADP/GDP/CDP/UDP => dATP/dGTP/dCTP/dUTP (M00053)
  Pyrimidine deoxyribonucleotide biosynthesis, UDP => dTTP (M00938)
  Pyrimidine degradation, uracil => 3-hydroxypropanoate (M00939)

Related pathways
  Pentose phosphate pathway; Arginine biosynthesis; Alanine, aspartate and glutamate metabolism; Valine, leucine and isoleucine degradation; beta-Alanine metabolism
